Glycine, serine and threonine metabolism - Cylindrospermopsis curvispora
KEGG pathway ccur00260
Organism: Cylindrospermopsis curvispora (Prokaryotes > Bacteria > Cyanobacteriota > Raphidiopsis)
Genes are placed on KEGG's reference pathway by orthology. The organism may not use every step.
Class: Metabolism > Amino acid metabolism

Serine is derived from 3-phospho-D-glycerate, an intermediate of glycolysis, and glycine is derived from serine. Threonine is an essential amino acid, which animals cannot synthesize. In bacteria and plants, threonine is derived from aspartate.

[Threonine biosynthesis, aspartate => homoserine => threonine (module M00018, complete in this genome)]
Step 1: L-Aspartate => 4-Phospho-L-aspartate. ATP + L-Aspartate <=> ADP + 4-Phospho-L-aspartate (R00480, EC 2.7.2.4). Catalysed by aspartate kinase: IAR63_05760.
Step 2: 4-Phospho-L-aspartate => L-Aspartate 4-semialdehyde. L-Aspartate 4-semialdehyde + Orthophosphate + NADP+ <=> 4-Phospho-L-aspartate + NADPH + H+ (R02291, EC 1.2.1.11). Catalysed by aspartate-semialdehyde dehydrogenase: IAR63_08925.
Step 3: L-Aspartate 4-semialdehyde <=> L-Homoserine. L-Homoserine + NAD+ <=> L-Aspartate 4-semialdehyde + NADH + H+ (R01773, EC 1.1.1.3). Catalysed by homoserine dehydrogenase: IAR63_05400. Alternatively: L-Homoserine + NADP+ <=> L-Aspartate 4-semialdehyde + NADPH + H+ (R01775, EC 1.1.1.3). Catalysed by homoserine dehydrogenase: IAR63_05400.
Step 4: L-Homoserine => O-Phospho-L-homoserine. ATP + L-Homoserine <=> ADP + O-Phospho-L-homoserine (R01771, EC 2.7.1.39). Catalysed by homoserine kinase: IAR63_14100.
Step 5: O-Phospho-L-homoserine => L-Threonine. O-Phospho-L-homoserine + H2O <=> L-Threonine + Orthophosphate (R01466, EC 4.2.3.1). Catalysed by threonine synthase: IAR63_02790, IAR63_09885.

[Glycine cleavage system (module M00621, complete in this genome)]
Step 1: Glycine + Lipoylprotein <=> [Protein]-S8-aminomethyldihydrolipoyllysine + CO2 (R03425, EC 1.4.4.2). Catalysed by glycine cleavage system P protein (glycine dehydrogenase): gcvP (IAR63_14745).
Step 2: [Protein]-S8-aminomethyldihydrolipoyllysine + Tetrahydrofolate <=> Dihydrolipoylprotein + 5,10-Methylenetetrahydrofolate + Ammonia (R04125, EC 2.1.2.10). Catalysed by glycine cleavage system T protein (aminomethyltransferase): gcvT (IAR63_08605).
Step 3: Dihydrolipoylprotein => Lipoylprotein. Dihydrolipoylprotein + NAD+ <=> Lipoylprotein + NADH + H+ (R03815, EC 1.8.1.4). Catalysed by dihydrolipoyl dehydrogenase: lpdA (IAR63_13795).
Step 4: From the substrate of step 2: Glycine + Tetrahydrofolate => Ammonia + 5,10-Methylenetetrahydrofolate. Glycine + Tetrahydrofolate + NAD+ <=> 5,10-Methylenetetrahydrofolate + Ammonia + CO2 + NADH + H+ (R01221, EC 1.4.1.27). Catalysed by glycine cleavage system P protein (glycine dehydrogenase): gcvP; dihydrolipoyl dehydrogenase: lpdA; glycine cleavage system T protein (aminomethyltransferase): gcvT; glycine cleavage system H protein: gcvH (IAR63_08600).

[Further reactions]
* Glycine <=> L-Serine. 5,10-Methylenetetrahydrofolate + Glycine + H2O <=> Tetrahydrofolate + L-Serine (R00945, EC 2.1.2.1). Catalysed by glycine hydroxymethyltransferase: IAR63_05350.
* L-Serine => Pyruvate. L-Serine <=> Pyruvate + Ammonia (R00220, EC 4.3.1.19). Catalysed by threonine dehydratase: ilvA (IAR63_06000).
* 3-Phospho-D-glycerate <=> 3-Phosphonooxypyruvate. 3-Phospho-D-glycerate + NAD+ <=> 3-Phosphonooxypyruvate + NADH + H+ (R01513, EC 1.1.1.95). Catalysed by D-3-phosphoglycerate dehydrogenase / 2-oxoglutarate reductase: IAR63_06850.
* L-Allothreonine => L-2-Amino-3-oxobutanoic acid. L-Allothreonine + NADP+ <=> L-2-Amino-3-oxobutanoic acid + NADPH + H+ (R10851, EC 1.1.1.381). Catalysed by 3-hydroxy acid dehydrogenase / malonic semialdehyde reductase: IAR63_14830.
* L-Threonine => 2-Oxobutanoate. L-Threonine <=> 2-Oxobutanoate + Ammonia (R00996, EC 4.3.1.19). Catalysed by threonine dehydratase: ilvA.
* L-Serine => L-Tryptophan. L-Serine + Indoleglycerol phosphate <=> L-Tryptophan + D-Glyceraldehyde 3-phosphate + H2O (R02722, EC 4.2.1.20). Catalysed by tryptophan synthase alpha chain: trpA (IAR63_07435); tryptophan synthase beta chain: trpB (IAR63_01520).
* D-Glycerate => 3-Phospho-D-glycerate. ATP + D-Glycerate <=> ADP + 3-Phospho-D-glycerate (R01514, EC 2.7.1.31). Catalysed by D-glycerate 3-kinase: IAR63_10785.
* 2-Phospho-D-glycerate <=> 3-Phospho-D-glycerate (R01518, EC 5.4.2.12). Catalysed by 2,3-bisphosphoglycerate-independent phosphoglycerate mutase: IAR63_00760.

[Compounds on the reference map, across all species]
CO2; Ammonia; Pyruvate; Glycine; Glyoxylate; L-Aspartate; L-Serine; L-Tryptophan; L-Cysteine; Tetrahydrofolate; 2-Oxobutanoate; Choline; 5,10-Methylenetetrahydrofolate; Hydroxypyruvate; L-Threonine; 3-Phospho-D-glycerate; Sarcosine; D-Glycerate; L-Homoserine; Creatine; 5-Aminolevulinate; L-Aspartate 4-semialdehyde; Methylglyoxal; Betaine aldehyde; Guanidinoacetate; 2-Phospho-D-glycerate; Betaine; D-Serine; 1,3-Diaminopropane; O-Phospho-L-serine; N,N-Dimethylglycine; O-Phospho-L-homoserine; [Protein]-S8-aminomethyldihydrolipoyllysine; Aminoacetone; Lipoylprotein; L-Cystathionine; Phosphatidylserine; Dihydrolipoylprotein; 4-Phospho-L-aspartate; (R)-1-Aminopropan-2-ol; 3-Phosphonooxypyruvate; L-2,4-Diaminobutanoate; L-2-Amino-3-oxobutanoic acid; L-Allothreonine; Ectoine; N(gamma)-Acetyldiaminobutyrate; 5-Hydroxyectoine; N(alpha)-Acetyl-L-2,4-diaminobutyrate

[Modules complete in this genome]
* Threonine biosynthesis, aspartate => homoserine => threonine (M00018)
* Glycine cleavage system (M00621)

[Related pathways]
* Glycolysis / Gluconeogenesis; Citrate cycle (TCA cycle); Purine metabolism; Alanine, aspartate and glutamate metabolism; Cysteine and methionine metabolism; Valine, leucine and isoleucine biosynthesis; Lysine biosynthesis; Arginine and proline metabolism; Cyanoamino acid metabolism; D-Amino acid metabolism; Glycerophospholipid metabolism; Sphingolipid metabolism; Pyruvate metabolism; Glyoxylate and dicarboxylate metabolism; Propanoate metabolism; Methane metabolism; Porphyrin metabolism; Sulfur metabolism
